DNA replication in Campylobacter hyointestinalis subsp. hyointestinalis

Class: Genetic information processing. Proteins placed by automatic annotation (unreviewed entries).

Member: ribonucleoside-diphosphate reductase (EC 1.17.4.1). Genes: nrdA (ERS686654_01085, A0A0S4RZP2), nrdF (ERS686654_01161, A0A0S4S1N1)
  a 2'-deoxyribonucleoside 5'-diphosphate + [thioredoxin]-disulfide + H2O = a ribonucleoside 5'-diphosphate + [thioredoxin]-dithiol [RHEA:23252]
